Target: Tmem184a
Organism: Rattus norvegicus (translated from human by orthology)
Identifier: Q4QQS1
Protein name: Transmembrane protein 184A

Regulation collected from pathway and interaction resources:
1. Foxp3 regulates transcription of Tmem184a [HTRIdb; PMID 20554955]